Isopentenyl diphosphate biosynthesis via mevalonate pathway in Leuconostoc fallax

Class: Isoprenoid biosynthesis. Proteins placed by automatic annotation (unreviewed entries).

Other members. Genes: C5L23_000500 (A0A4R5N9K1)
